Amino sugar and nucleotide sugar metabolism - Aeromonas mytilicola subsp. aquatica
KEGG pathway amyq00520
Organism: Aeromonas mytilicola subsp. aquatica (Prokaryotes > Bacteria > other Gammaproteobacteria > Aeromonas)
Derived from the reference map by orthology, which does not show that the pathway is active here.
Only part of this genome's gene assignments is listed here.
Class: Metabolism > Glycan biosynthesis and metabolism

UDP-Glc biosynthesis, Glc => UDP-Glc (module M00549, complete in this genome):
(1) alpha-D-Glucose => alpha-D-Glucose 6-phosphate. ATP + alpha-D-Glucose <=> ADP + alpha-D-Glucose 6-phosphate (R01786, EC 2.7.1.2). Catalysed by glucokinase: glk (ACFWHB_07045). Alternatively: Polyphosphate + alpha-D-Glucose <=> Polyphosphate + alpha-D-Glucose 6-phosphate (R02189, EC 2.7.1.63). Catalysed by polyphosphate glucokinase: ppgK (ACFWHB_04195).
(2) alpha-D-Glucose 6-phosphate <=> D-Glucose 1-phosphate. D-Glucose 1-phosphate <=> alpha-D-Glucose 6-phosphate (R00959, EC 5.4.2.2). Catalysed by phosphoglucomutase: pgm (ACFWHB_14570).
(3) D-Glucose 1-phosphate <=> UDP-glucose. UTP + D-Glucose 1-phosphate <=> Diphosphate + UDP-glucose (R00289, EC 2.7.7.9). Catalysed by UTP--glucose-1-phosphate uridylyltransferase: galU (ACFWHB_17290).

UDP-MurNAc biosynthesis, Fru-6P => UDP-MurNAc (module M00995, complete in this genome):
(1) D-Fructose 6-phosphate => D-Glucosamine 6-phosphate. L-Glutamine + D-Fructose 6-phosphate <=> L-Glutamate + D-Glucosamine 6-phosphate (R00768, EC 2.6.1.16). Catalysed by glutamine---fructose-6-phosphate transaminase (isomerizing): glmS (ACFWHB_21320).
(2) D-Glucosamine 6-phosphate <=> alpha-D-Glucosamine 1-phosphate. Reaction R02060.
(3) alpha-D-Glucosamine 1-phosphate => N-Acetyl-alpha-D-glucosamine 1-phosphate. Acetyl-CoA + alpha-D-Glucosamine 1-phosphate <=> CoA + N-Acetyl-alpha-D-glucosamine 1-phosphate (R05332, EC 2.3.1.157). Catalysed by bifunctional UDP-N-acetylglucosamine pyrophosphorylase / glucosamine-1-phosphate N-acetyltransferase: glmU (ACFWHB_21350).
(4) N-Acetyl-alpha-D-glucosamine 1-phosphate => UDP-N-acetyl-alpha-D-glucosamine. UTP + N-Acetyl-alpha-D-glucosamine 1-phosphate <=> Diphosphate + UDP-N-acetyl-alpha-D-glucosamine (R00416, EC 2.7.7.23). Catalysed by bifunctional UDP-N-acetylglucosamine pyrophosphorylase / glucosamine-1-phosphate N-acetyltransferase: glmU.
(5) UDP-N-acetyl-alpha-D-glucosamine => UDP-N-acetyl-3-(1-carboxyvinyl)-D-glucosamine. Phosphoenolpyruvate + UDP-N-acetyl-alpha-D-glucosamine <=> UDP-N-acetyl-3-(1-carboxyvinyl)-D-glucosamine + Orthophosphate (R00660, EC 2.5.1.7). Catalysed by UDP-N-acetylglucosamine 1-carboxyvinyltransferase: murA (ACFWHB_01910).
(6) UDP-N-acetyl-3-(1-carboxyvinyl)-D-glucosamine => UDP-N-acetylmuramate. Reaction R03191 or R03192.

Further reactions:
alpha-D-Galactose => alpha-D-Galactose 1-phosphate. ATP + alpha-D-Galactose <=> ADP + alpha-D-Galactose 1-phosphate (R01092, EC 2.7.1.6). Catalysed by galactokinase: galK (ACFWHB_20315).
UDP-glucose <=> UDP-alpha-D-galactose (R00291, EC 5.1.3.2). Catalysed by UDP-glucose 4-epimerase: galE (ACFWHB_04965), galE (ACFWHB_20305).
N-Acetyl-D-glucosamine 6-phosphate => D-Glucosamine 6-phosphate. N-Acetyl-D-glucosamine 6-phosphate + H2O <=> D-Glucosamine 6-phosphate + Acetate (R02059, EC 3.5.1.25). Catalysed by N-acetylglucosamine-6-phosphate deacetylase: nagA (ACFWHB_14660).
N-Acetyl-D-glucosamine => N-Acetyl-D-glucosamine 6-phosphate. Protein N(pi)-phospho-L-histidine + N-Acetyl-D-glucosamine <=> Protein histidine + N-Acetyl-D-glucosamine 6-phosphate (R05199, EC 2.7.1.193). Catalysed by sugar PTS system EIIA component: crr (ACFWHB_06205).
N-Acetylmuramate => N-Acetylmuramic acid 6-phosphate. N-Acetylmuramate + Protein N(pi)-phospho-L-histidine <=> N-Acetylmuramic acid 6-phosphate + Protein histidine (R08559, EC 2.7.1.192). Catalysed by sugar PTS system EIIA component: crr.
alpha-D-Glucose 6-phosphate <=> beta-D-Fructose 6-phosphate (R02740, EC 5.3.1.9). Catalysed by glucose-6-phosphate isomerase: pgi (ACFWHB_20805).
alpha-D-Glucose 6-phosphate <=> D-Fructose 6-phosphate (R13199, EC 5.3.1.9). Catalysed by glucose-6-phosphate isomerase: pgi.
D-Glucose 1-phosphate <=> ADP-glucose. ATP + D-Glucose 1-phosphate <=> Diphosphate + ADP-glucose (R00948, EC 2.7.7.27). Catalysed by glucose-1-phosphate adenylyltransferase: glgC (ACFWHB_02870), glgC (ACFWHB_08335), glgC (ACFWHB_12915).
D-Fructose => D-Fructose 6-phosphate. ATP + D-Fructose <=> ADP + D-Fructose 6-phosphate (R00760, EC 2.7.1.4). Catalysed by fructokinase: ACFWHB_03380.
D-Glucose => alpha-D-Glucose 6-phosphate. Protein N(pi)-phospho-L-histidine + D-Glucose <=> Protein histidine + alpha-D-Glucose 6-phosphate (R02738, EC 2.7.1.199). Catalysed by sugar PTS system EIIA component: crr; glucose PTS system EIICB or EIICBA component: ptsG (ACFWHB_03305), ptsG (ACFWHB_05315).

Modules complete in this genome:
UDP-Glc biosynthesis, Glc => UDP-Glc (M00549)
UDP-Gal biosynthesis, Gal => UDP-Gal (M00554)
UDP-GlcNAc biosynthesis, prokaryotes, Fru-6P => UDP-GlcNAc (M00909)
UDP-MurNAc biosynthesis, Fru-6P => UDP-MurNAc (M00995)
